MapMan bin: Photosynthesis > photophosphorylation > photosystem II > assembly > HCF244-OHP assembly factor complex > component OHP1
Species: Micromonas commoda
Database: MapMan bin assignment (PLAZA 5.0)
Identifier: 1.1.1.3.7.2
Parent bin: Photosynthesis > photophosphorylation > photosystem II > assembly > HCF244-OHP assembly factor complex

Genes assigned to this bin (1):
- MCO09G323
